# mismatch repair pathway

Organism: Canis lupus familiaris
Source: Rat Genome Database Pathway Ontology annotations
Evidence codes: ISO sequence orthology

The mismatch repair pathway assures the maintenance of normal Watson-Crick base pairing. Bases incorrectly matched during DNA replication are removed and replaced with the correct ones.

Genes annotated directly (23):
- MSH6 (mutS homolog 6): ISO PMID:18157157
- RFC2 (replication factor C subunit 2): ISO PMID:18157157
- POLD3 (DNA polymerase delta 3, accessory subunit): ISO PMID:18157157
- RPA2 (replication protein A2): ISO PMID:18157157
- LOC611847 (DNA polymerase delta 4, accessory subunit): ISO PMID:18157157
- EXO1 (exonuclease 1): ISO PMID:18157157
- MLH3 (mutL homolog 3): ISO PMID:18157157
- PMS1 (PMS1 homolog 1, mismatch repair system component): ISO PMID:18157157
- RFC1 (replication factor C subunit 1): ISO PMID:18157157
- MSH2 (mutS homolog 2): ISO PMID:18157157
- POLD2 (DNA polymerase delta 2, accessory subunit): ISO PMID:18157157
- RFC3 (replication factor C subunit 3): ISO PMID:18157157
- RPA3 (replication protein A3): ISO PMID:18157157
- HMGB1 (high mobility group box 1): ISO PMID:18157157
- POLD1 (DNA polymerase delta 1, catalytic subunit): ISO PMID:18157157
- RPA1 (replication protein A1): ISO PMID:18157157
- RFC5 (replication factor C subunit 5): ISO PMID:18157157
- MSH3 (mutS homolog 3): ISO PMID:18157157
- MLH1 (mutL homolog 1): ISO PMID:18157157
- LIG1 (DNA ligase 1): ISO PMID:18157157
- RFC4 (replication factor C subunit 4): ISO PMID:18157157
- PMS2 (PMS1 homolog 2, mismatch repair system component): ISO PMID:18157157
- PCNA (proliferating cell nuclear antigen): ISO PMID:18157157

Identifier: PW:0000662
Parent terms: is a single-strand DNA repair pathway
Child terms with annotated genes: altered mismatch repair pathway (5)
